RNA processing > RNA homeostasis > mRNA quality control > regulatory protein (LARP6)
Marchantia polymorpha, MapMan bin assignment (MapMan store resource 538)

Identifier: 16.4.1.2
Parent bin: RNA processing > RNA homeostasis > mRNA quality control

Genes assigned to this bin (1):
- mapoly0020s0058
